TRBV24-1: predicted functional interactions
Reactome functional interaction network. Organism: Homo sapiens.

- TRBV24-1 has a predicted functional interaction (classifier score) with TRAC (0.90), TRAV12-1 (0.91), TRBV19 (0.88), TRBV20-1 (0.89), TRBV29-1 (0.89), TRBV5-1 (0.88), TRBV6-5 (0.89).